L-alanine degradation via transaminase pathway in Polytolypa hystricis UAMH7299

Class: Amino-acid degradation. Proteins placed by automatic annotation (unreviewed entries).

Other members. Genes: AJ80_05986 (A0A2B7XYG2)
